MapMan bin: Multi-process regulation > G-protein-dependent signalling > heterotrimeric G-protein complex > non-canonical component alpha (XLG)
Species: Avicennia marina
Database: MapMan bin assignment (PLAZA 5.0)
Identifier: 27.9.2.2
Parent bin: Multi-process regulation > G-protein-dependent signalling > heterotrimeric G-protein complex

Genes assigned to this bin (7):
MSTRG.11245, MSTRG.11902, MSTRG.13898, MSTRG.16777, MSTRG.1793, MSTRG.23800, MSTRG.27713
